Phytohormone action > cytokinin > conjugation and degradation
Secale cereale, MapMan bin assignment (PLAZA 5.0)

Identifier: 11.4.3
Parent bin: Phytohormone action > cytokinin
Child terms with annotated genes: Phytohormone action > cytokinin > conjugation and degradation > UDP-dependent glycosyl transferase (7); Phytohormone action > cytokinin > conjugation and degradation > cytokinin dehydrogenase (17)

Phytohormone action > cytokinin > conjugation and degradation > UDP-dependent glycosyl transferase (7):
GWHGASIY010338, GWHGASIY010340, GWHGASIY006744, GWHGASIY010339, GWHGASIY041368, GWHGASIY036876, GWHGASIY010539

Phytohormone action > cytokinin > conjugation and degradation > cytokinin dehydrogenase (17):
GWHGASIY001876, GWHGASIY001878, GWHGASIY001880, GWHGASIY003024, GWHGASIY009729, GWHGASIY010055, GWHGASIY011299, GWHGASIY011300, GWHGASIY011301, GWHGASIY013723, GWHGASIY014360, GWHGASIY014361, GWHGASIY014362, GWHGASIY016155, GWHGASIY034688, GWHGASIY036444, GWHGASIY040037
